Cyanoamino acid metabolism in Sutterellaceae bacterium 4NBBH2 (metagenomic species pangenome msp_0239)
Subsystem of Gut microbiome atlas model msp_0239, a genome-scale metabolic model of Sutterellaceae bacterium 4NBBH2 (metagenomic species pangenome msp_0239). It holds 5 reactions.
The model file names no subsystems; reactions are grouped by the subsystem or pathway that their identifiers have in BiGG, VMH, KEGG or MetaCyc, so a group may be only a fragment of its pathway.

- NH3 + L-Glutamate => 2 H2O + H+ + 4-Amino-4-cyanobutanoic acid in the cytosol. gamma-Amino-gamma-cyanobutanoate aminohydrolase (EC 3.5.5.1), no gene assigned.
- NH3 + Alanine => 2 H2O + H+ + alpha-Aminopropiononitrile in the cytosol. alpha-Aminopropiononitrile aminohydrolase (EC 3.5.5.1), no gene assigned.
- L-Glutamate + L-3-Cyanoalanine <=> H2O + gamma-Glutamyl-beta-cyanoalanine in the cytosol. (5-Glutamyl)-peptide:amino-acid 5-glutamyltransferase (EC 2.3.2.2), no gene assigned.
- NH3 + L-Alanine => 2 H2O + H+ + alpha-Aminopropiononitrile in the cytosol. nitrilase (EC 3.5.5.1), no gene assigned.
- L-Glutamate + 3-Aminopropiononitrile <=> H2O + gamma-Glutamyl-3-aminopropiononitrile in the cytosol. gamma-Glutamyl-beta-aminopropiononitrile amidohydrolase (EC 2.3.2.2), no gene assigned.